EMBL GEMs Sideroxydans lithotrophicus ES 1: genome-scale metabolic model of Sideroxydans lithotrophicus ES 1
Built automatically with CarveMe from the RefSeq genome (Machado et al. 2018, PMID 30192979).

The model has 1369 reactions, 1020 metabolites and 615 genes. Metabolites by compartment: cytosol 738, periplasm 167, extracellular space 115.
The model file names no subsystems; reactions are grouped by the subsystem or pathway that their identifiers have in BiGG, VMH, KEGG or MetaCyc, so a group may be only a fragment of its pathway.

Subsystems (reactions, genes):
- Glycerophospholipid metabolism: 142, 17
- Cofactor and Prosthetic Group Biosynthesis: 124, 103
- Exchange and demand reactions: 117, 0
- Transport, Inner Membrane: 111, 32
- Cell Envelope Biosynthesis: 100, 32
- Nucleotide Salvage Pathway: 73, 55
- Transport, Outer Membrane Porin: 57, 5
- Membrane Lipid Metabolism: 55, 21
- Transport: 38, 27
- Alternate Carbon Metabolism: 34, 34
- Lipopolysaccharide Biosynthesis / Recycling: 34, 29
- Murein Recycling: 28, 23
- Inorganic Ion Transport and Metabolism: 26, 24
- Purine and Pyrimidine Biosynthesis: 23, 22
- Arginine and proline metabolism: 22, 19
- Transport, extracellular: 20, 8
- Tyrosine, Tryptophan, and Phenylalanine Metabolism: 20, 19
- Transport, Outer Membrane: 19, 7
- Glycolysis / Gluconeogenesis: 18, 25
- Oxidative Phosphorylation: 17, 19
- Valine, leucine, and isoleucine metabolism: 15, 11
- Citric Acid Cycle: 13, 15
- Threonine and Lysine Metabolism: 13, 14
- Methionine Metabolism: 12, 10
- Folate Metabolism: 12, 12
- Murein Biosynthesis: 12, 9
- Cysteine Metabolism: 11, 16
- PHAs Metabolism: 10, 1
- Histidine metabolism: 10, 11
- Pentose phosphate pathway: 10, 9
- Reactions with no subsystem: 9, 6
- Glycine and Serine Metabolism: 9, 9
- 4 hydroxyphenylacetate catabolism: 7, 1
- Pyruvate metabolism: 7, 5
- Aromatic Compound degradation: 7, 0
- Alanine and Aspartate Metabolism: 6, 6
- Nitrogen metabolism: 6, 5
- Energy Metabolism: 6, 4
- NAD Metabolism: 6, 2
- Lipids: 5, 1
- Vitamins and Cofactor Biosynthesis: 5, 3
- Nucleotides: 4, 4
- Methylglyoxal Metabolism: 4, 4
- Valine, leucine and isoleucine degradation: 4, 3
- Anaplerotic Reactions: 4, 4
- Riboflavin metabolism: 3, 3
- Purine metabolism: 3, 1
- Folate biosynthesis: 3, 3
- Fatty acid activation: 3, 2
- Fatty Acid Metabolism: 3, 0
- Central Metabolism: 3, 5
- Glutamate metabolism: 3, 5
- Glycine, serine, alanine, and threonine metabolism: 3, 2
- Fatty Acid Degradation: 2, 2
- Nucleotides and nucleic acids: 2, 1
- Purine synthesis: 2, 1
- TCA cycle: 2, 1
- Amino Acid Metabolism: 2, 2
- Sulfur metabolism: 2, 2
- Carbohydrates and related molecules: 2, 1
- Membrane bioenergetics: 2, 1
- Pyrimidine metabolism: 2, 1
- Glyoxylate and dicarboxylate metabolism: 2, 4
- Calvin cycle/Pentose phosphate pathway: 2, 1
- Glycine, serine and threonine metabolism: 2, 1
- Biomass and maintenance functions: 2, 4
- Gluconeogenesis: 2, 1
- Respiration: 2, 2
- Aminosugars metabolism: 1, 0
- Propanoate metabolism: 1, 2
- Coenzymes and prosthetic groups: 1, 1
- IMP Biosynthesis: 1, 1
- Stickland Reaction: 1, 1
- Glycerolipid metabolism: 1, 1
- Cellulose Metabolism: 1, 0
- Fructose and mannose metabolism: 1, 2
- Galactose metabolism: 1, 0
- Glyoxylate Metabolism: 1, 0
- Butanoate metabolism: 1, 1
- Amino acids and related molecules: 1, 1
- Anaplerotic Pathway: 1, 0
- Nucleotide Metabolism: 1, 1
- Polyprenyl Metabolism: 1, 1
- Photosynthesis: 1, 1
- Wood Ljungadhl Pathway: 1, 0
- Other: 1, 0
- Nitrite metabolism: 1, 1
- Aromatic Acid Breakdown: 1, 1
- Alternate Carbon source: 1, 0
- Carbon fixation: 1, 2
- Pentose and glucuronate interconversions: 1, 0
- Oxidoreduction of electron transfer metabolites: 1, 0
- SUCC transport: 1, 1
- Lipopolysaccharide biosynthesis: 1, 0
- Cofactor and Prosthetic Group Metabolism: 1, 3
- Nucleotide interconversion: 1, 0
- Thiamine metabolism: 1, 0
- Tryptophan metabolism: 1, 1

Biomass reaction Biomass reaction: 0.000215957 10-Formyltetrahydrofolate + 0.497466 L-Alanine + 0.000215957 S-Adenosyl-L-methionine + 0.286451 L-Arginine + 0.233442 L-Asparagine + 0.233442 L-Aspartate + 52.4155 ATP + 0.00504062 Calcium + 0.00504062 Chloride + 0.000557809 Coenzyme A + 9.68419e-05 Co2+ + 0.129292 CTP + 0.000686609 Cu2+ + 0.0886878 L-Cysteine + 0.0253397 DATP + 0.0261638 DCTP + 0.0261638 DGTP + 0.0253397 DTTP + 0.000215957 Flavin adenine dinucleotide oxidized + 0.00650293 Fe2+ + 0.00756142 Fe3+ + 0.254849 L-Glutamine + 0.254849 L-Glutamate + 0.59329 Glycine + 0.208303 GTP + 47.0666 H2O + 0.0917461 L-Histidine + 0.281354 L-Isoleucine + 0.189029 Potassium + 0.436303 L-Leucine + 0.332324 L-Lysine + 0.148832 L-Methionine + 0.00840103 Magnesium + 0.000215957 5,10-Methylenetetrahydrofolate + 0.000669178 Mn2+ + 9.68419e-05 Menaquinol 8 + 0.00177318 Nicotinamide adenine dinucleotide + 0.000432883 Nicotinamide adenine dinucleotide phosphate + 0.179414 L-Phenylalanine + 0.214074 L-Proline + 0.000215957 Pyridoxal 5'-phosphate + 0.000215957 Riboflavin + 0.208977 L-Serine + 0.004201 Sulfate + 0.000215957 5,6,7,8-Tetrahydrofolate + 0.000215957 Thiamine diphosphate + 0.245675 L-Threonine + 0.0550478 L-Tryptophan + 0.133541 L-Tyrosine + 0.0968419 Undecaprenyl-diphospho-N-acetylmuramoyl-(N-acetylglucosamine)-L-ala-D-glu-meso-2,6-diaminopimeloyl-D-ala-D-ala + 0.139553 UTP + 0.409798 L-Valine + 0.000330231 Zinc => 52.2462 ADP + 52.2462 H+ + 52.242 Phosphate + 0.749462 Diphosphate